2588991.3 (emmamglass/ProbioticsAndWomensHealth): Arginine and proline metabolism
Organism: Streptococcus symci
18 reactions and 19 genes.
The model file names no subsystems; reactions are grouped by the subsystem or pathway that their identifiers have in BiGG, VMH, KEGG or MetaCyc, so a group may be only a fragment of its pathway.
The model names genes by KEGG entries, such as vei:Veis_0353. These are probably homologs, not this organism's own genes.

reaction | equation | compartment | EC | gene rule | PMID
rxn38142_c: 4-Guanidinobutanamide amidohydrolase | 4-Guanidinobutanamide + H2O => 4-Guanidinobutanoate + NH3 | cytosol | 3.5.1.4 | vei:Veis_0353 or lagg:B0E33_10030 or fbt:D770_25305 | -
rxn00471_c: L-Ornithine Ammonia-Lyase (Cyclizing; L-Proline-Forming) | Ornithine => L-Proline + NH3 | cytosol | 4.3.1.12 | car:cauri_1343 | -
rxn38909_c: 1-pyrroline-5-carboxylate reductase | NADP + L-Proline <=> 1-Pyrroline-5-carboxylate + NADPH + 2 H+ | cytosol | 1.5.1.2 | smb:smi_0937 or fpla:A4U99_07255 | -
rxn38910_c: 1-pyrroline-5-carboxylate reductase | NAD + L-Proline <=> NADH + 2 H+ + 1-Pyrroline-5-carboxylate | cytosol | 1.5.1.2 | smb:smi_0937 or fpla:A4U99_07255 | -
rxn00002_c: Urea-1-carboxylate amidohydrolase | Allophanate + H2O + 3 H+ => 2 CO2 + 2 NH3 | cytosol | 3.5.1.54 | ndp:E2C04_14660 | -
rxn15949_c: carboxyspermidine carboxy-lyase (spermidine-forming) | (2S)-2-amino-5-[(3-aminopropyl)amino]pentanoate + H+ => Spermidine + CO2 | cytosol | 4.1.1.-, 4.1.1.96 | sgw:D7D53_04265 | -
rxn15950_c: carboxynorspermidine carboxy-lyase (norspermidine-forming) | (2S)-2-amino-4-[(3-aminopropyl)amino]butanoate + H+ => Bis(3-aminopropyl)amine + CO2 | cytosol | 4.1.1.-, 4.1.1.96 | sgw:D7D53_04265 | -
rxn35371_c: ARGDC | L-Arginine + H+ <=> Agmatine + CO2 | cytosol | 4.1.1.19 | strn:SNAG_1018 | -
rxn30602_c: AGMATINE-DEIMINASE-RXN | H2O + Agmatine => NH3 + N-Carbamoylputrescine | cytosol | 3.5.3.12 | sgw:D7D53_04260 | -
rxn00853_c: N-Carbamoylputrescine amidohydrolase | N-Carbamoylputrescine + H2O + 2 H+ => CO2 + NH3 + Putrescine | cytosol | 3.5.1.53 | sgw:D7D53_04255 | -
rxn00855_c: Acetyl-Coa:Putrescine N-Acetyltransferase | Putrescine + Acetyl-CoA => N-Acetylputrescine + CoA + H+ | cytosol | 2.3.1.57 | efd:EFD32_0895 or kol:Kole_0850 or fno:Fnod_1206 or sgw:D7D53_08810 | -
rxn33610_c: Amino-Acid N-Acetyltransferase | Acetyl-CoA + L-Glutamate => N-Acetyl-L-glutamate + CoA + H+ | cytosol | 2.3.1.1 | vas:GT360_16340 | -
rxn01374_c: Creatinine amidohydrolase | Creatinine + H2O <=> Creatine | cytosol | 3.5.2.10 | crs:FQB35_12790 | -
rxn30397_c: HPROa | trans-4-Hydroxy-L-proline + NAD <=> 3-Hydroxy-L-1-pyrroline-5-carboxylate + NADH + 2 H+ | cytosol | 1.5.1.2 | smb:smi_0937 or fpla:A4U99_07255 | -
rxn30398_c: L-hydroxyproline dehydrogenase (NADP) | NADP + trans-4-Hydroxy-L-proline <=> NADPH + 2 H+ + 3-Hydroxy-L-1-pyrroline-5-carboxylate | cytosol | 1.5.1.2 | smb:smi_0937 or fpla:A4U99_07255 | -
rxn38123_c: ATP-L-glutamate 5-phosphotransferase | ATP + L-Glutamate <=> ADP + L-Glutamyl 5-phosphate | cytosol | 2.7.2.11 | smb:smi_0935 | -
rxn34567_c: Glutamate-5-Semialdehyde Dehydrogenase, Glyoxysome | L-Glutamyl 5-phosphate + NADPH + H+ => L-Glutamate5-semialdehyde + NADP + Phosphate | cytosol | 1.2.1.41 | sgw:D7D53_03095 | -
rxn00395_c: L-Arginine iminohydrolase | H2O + L-Arginine => NH3 + Citrulline | cytosol | 3.5.3.6 | - | -

Genes: vei:Veis_0353, lagg:B0E33_10030, fbt:D770_25305, efd:EFD32_0895, kol:Kole_0850, fno:Fnod_1206, sgw:D7D53_08810, car:cauri_1343, ndp:E2C04_14660, sgw:D7D53_04265, sgw:D7D53_04255, strn:SNAG_1018, sgw:D7D53_03095, vas:GT360_16340, crs:FQB35_12790, sgw:D7D53_04260, smb:smi_0937, fpla:A4U99_07255, smb:smi_0935